Protein biosynthesis > ribosome biogenesis > rRNA biosynthesis > rRNA transcription > rDNA transcriptional regulator (MAS2)
Lotus japonicus, MapMan bin assignment (PLAZA 5.0)

Identifier: 17.1.1.1.3
Parent bin: Protein biosynthesis > ribosome biogenesis > rRNA biosynthesis > rRNA transcription

Genes assigned to this bin (1):
- Lj5g0005692
